Tricarboxylic acid cycle in Actinomyces glycerinitolerans

Class: Carbohydrate metabolism. Proteins placed by automatic annotation (unreviewed entries).

Sub-pathway: (S)-malate from fumarate
Step 1 of 1: fumarate hydratase (EC 4.2.1.2). Genes: fumC (ACGLYG10_0797, A0A1M4RXG5)
  (S)-malate = fumarate + H2O [RHEA:12460]

Sub-pathway: isocitrate from oxaloacetate
Step 1 of 2: citrate synthase (unknown stereospecificity) (EC 2.3.3.16); citrate (Si)-synthase (EC 2.3.3.1). Genes: ACGLYG10_0344 (A0A1M4RVZ2)
  oxaloacetate + acetyl-CoA + H2O = citrate + CoA + H(+) [RHEA:16845]
Step 2 of 2: aconitate hydratase (EC 4.2.1.3). Genes: ACGLYG10_2542 (A0A1M4S252)
  citrate = D-threo-isocitrate [RHEA:10336]
